Organism: Eggerthella lenta DSM 2243. Proteins placed by automatic annotation (unreviewed entries).

Sub-pathway: L-valine from pyruvate
Step 1 of 4: acetolactate synthase (EC 2.2.1.6). Genes: Elen_1876 (C8WI99), Elen_1877 (C8WIA0)
  2 pyruvate + H(+) = (2S)-2-acetolactate + CO2 [RHEA:25249]
Step 2 of 4: ketol-acid reductoisomerase (NADP(+)) (EC 1.1.1.86); ketol-acid reductoisomerase [NAD(P)(+)] (EC 1.1.1.383). Genes: ilvC (Elen_1875, C8WI98)
  (2R)-2,3-dihydroxy-3-methylbutanoate + NADP(+) = (2S)-2-acetolactate + NADPH + H(+) [RHEA:22068]
  (2R,3R)-2,3-dihydroxy-3-methylpentanoate + NADP(+) = (S)-2-ethyl-2-hydroxy-3-oxobutanoate + NADPH + H(+) [RHEA:13493]
Step 3 of 4: dihydroxy-acid dehydratase (EC 4.2.1.9). Genes: ilvD (Elen_1878, C8WIA1)
  (2R,3R)-2,3-dihydroxy-3-methylpentanoate = (S)-3-methyl-2-oxopentanoate + H2O [RHEA:27694]
  (2R)-2,3-dihydroxy-3-methylbutanoate = 3-methyl-2-oxobutanoate + H2O [RHEA:24809]
Step 4 of 4: branched-chain-amino-acid transaminase (EC 2.6.1.42). Genes: ilvE (Elen_0379, C8WKR3)
  L-isoleucine + 2-oxoglutarate = (S)-3-methyl-2-oxopentanoate + L-glutamate [RHEA:24801]
  L-valine + 2-oxoglutarate = 3-methyl-2-oxobutanoate + L-glutamate [RHEA:24813]
  L-leucine + 2-oxoglutarate = 4-methyl-2-oxopentanoate + L-glutamate [RHEA:18321]

Pathway: L-valine biosynthesis (amino-acid biosynthesis) in Eggerthella lenta DSM 2243.
